Coenzyme F420 biosynthesis in Candidatus Nitrososphaera evergladensis SR1

Class: Cofactor biosynthesis. Proteins placed by automatic annotation (unreviewed entries).

Member: 2-phospho-L-lactate guanylyltransferase (EC 2.7.7.68). Genes: cofC (NTE_01464, A0A075MQP0)
  (2S)-2-phospholactate + GTP + H(+) = (2S)-lactyl-2-diphospho-5'-guanosine + diphosphate [RHEA:63424]
Other members. Genes: NTE_01933 (A0A075MT61)
